Membrane Lipid Metabolism in Flexibacter flexilis DSM 6793
Subsystem of EMBL GEMs Flexibacter flexilis DSM 6793, a genome-scale metabolic model of Flexibacter flexilis DSM 6793. It holds 43 reactions and 23 genes.
The model file names no subsystems; reactions are grouped by the subsystem or pathway that their identifiers have in BiGG, VMH, KEGG or MetaCyc, so a group may be only a fragment of its pathway.

reaction | equation | compartment | EC | gene rule | PMID
Acetyl-CoA C-acyltransferase (decanoyl-CoA) (r) | 3-Oxododecanoyl-CoA + CoA => Acetyl-CoA + Decanoyl-CoA (n-C10:0CoA) | cytosol | 2.3.1.9 | WP_091508889.1 | -
Acetyl-CoA C-acetyltransferase | 2 Acetyl-CoA <=> Acetoacetyl-CoA + CoA | cytosol | 2.3.1.9 | WP_091508889.1 or WP_091515340.1 | -
3-hydroxyacyl-CoA dehydrogenase (acetoacetyl-CoA) | Acetoacetyl-CoA + H+ + NADH <=> (S)-3-Hydroxybutanoyl-CoA + NAD+ | cytosol | 1.1.1.35 | WP_091514002.1 | -
3-hydroxyacyl-CoA dehydratase (3-hydroxybutanoyl-CoA) | (S)-3-Hydroxybutanoyl-CoA <=> Crotonoyl-CoA + H2O | cytosol | 4.2.1.55 | WP_091508833.1 or WP_091509178.1 or WP_091510761.1 | -
Acyl-CoA dehydrogenase (butanoyl-CoA) | Butanoyl-CoA + FAD <=> Crotonoyl-CoA + FADH2 | cytosol | 1.3.99.3 | WP_091509675.1 or WP_091511705.1 | -
3-ketoacyl-CoA thiolase | Acetoacetyl-CoA + CoA => 2 Acetyl-CoA | cytosol | 2.3.1.9 | WP_091508889.1 | -
Acetyl-CoA C-acyltransferase (butanoyl-CoA) (r) | Acetyl-CoA + Butanoyl-CoA <=> 3-Oxohexanoyl-CoA + CoA | cytosol | 2.3.1.9 | WP_091508889.1 or WP_091510254.1 | -
3-hydroxyacyl-CoA dehydrogenase (3-oxohexanoyl-CoA) | 3-Oxohexanoyl-CoA + H+ + NADH <=> (S)-3-Hydroxyhexanoyl-CoA + NAD+ | cytosol | 1.1.1.35 | WP_091514002.1 or WP_091515945.1 | -
3-hydroxyacyl-CoA dehydratase (3-hydroxyhexanoyl-CoA) | (S)-3-Hydroxyhexanoyl-CoA <=> H2O + Trans-Hex-2-enoyl-CoA | cytosol | 4.2.1.74 | WP_091508833.1 or WP_091509178.1 or WP_091510761.1 | -
Acyl-CoA dehydrogenase (hexanoyl-CoA) | FAD + Hexanoyl-CoA (n-C6:0CoA) <=> FADH2 + Trans-Hex-2-enoyl-CoA | cytosol | 1.3.99.3 | WP_091509675.1 or WP_091511705.1 | -
Acetyl-CoA C-acyltransferase (hexanoyl-CoA) (r) | Acetyl-CoA + Hexanoyl-CoA (n-C6:0CoA) <=> 3-Oxooctanoyl-CoA + CoA | cytosol | 2.3.1.9 | WP_091508889.1 or WP_091510254.1 | -
3-hydroxyacyl-CoA dehydrogenase (3-oxooctanoyl-CoA) | 3-Oxooctanoyl-CoA + H+ + NADH <=> (S)-3-Hydroxyoctanoyl-CoA + NAD+ | cytosol | 1.1.1.35 | WP_091514002.1 or WP_091515945.1 | -
3-hydroxyacyl-CoA dehydratase (3-hydroxyoctanoyl-CoA) | (S)-3-Hydroxyoctanoyl-CoA <=> H2O + Trans-Oct-2-enoyl-CoA | cytosol | 4.2.1.74 | WP_091508833.1 or WP_091509178.1 or WP_091510761.1 | -
Acyl-CoA dehydrogenase (octanoyl-CoA) | FAD + Octanoyl-CoA (n-C8:0CoA) <=> FADH2 + Trans-Oct-2-enoyl-CoA | cytosol | 1.3.99.3 | WP_091509675.1 or WP_091511705.1 | -
Acetyl-CoA C-acyltransferase (octanoyl-CoA) (r) | Acetyl-CoA + Octanoyl-CoA (n-C8:0CoA) <=> 3-Oxodecanoyl-CoA + CoA | cytosol | 2.3.1.9 | WP_091508889.1 or WP_091510254.1 | -
3-hydroxyacyl-CoA dehydrogenase (3-oxodecanoyl-CoA) | 3-Oxodecanoyl-CoA + H+ + NADH <=> (S)-3-Hydroxydecanoyl-CoA + NAD+ | cytosol | 1.1.1.35 | WP_091514002.1 or WP_091515945.1 | -
3-hydroxyacyl-CoA dehydratase (3-hydroxydecanoyl-CoA) | (S)-3-Hydroxydecanoyl-CoA <=> Trans-Dec-2-enoyl-CoA + H2O | cytosol | 4.2.1.74 | WP_091508833.1 or WP_091509178.1 or WP_091510761.1 | -
Acyl-CoA dehydrogenase (decanoyl-CoA) | Decanoyl-CoA (n-C10:0CoA) + FAD <=> Trans-Dec-2-enoyl-CoA + FADH2 | cytosol | 1.3.99.3 | WP_091509675.1 or WP_091511705.1 | -
Acetyl-CoA C-acyltransferase (dodecanoyl-CoA) (r) | Acetyl-CoA + Dodecanoyl-CoA (n-C12:0CoA) <=> 3-Oxotetradecanoyl-CoA + CoA | cytosol | 2.3.1.9 | WP_091508889.1 | -
3-hydroxyacyl-CoA dehydrogenase (3-oxotetradecanoyl-CoA) | 3-Oxotetradecanoyl-CoA + H+ + NADH <=> (S)-3-Hydroxytetradecanoyl-CoA + NAD+ | cytosol | 1.1.1.35 | WP_091514002.1 or WP_091515945.1 | -
3-hydroxyacyl-CoA dehydratase (3-hydroxytetradecanoyl-CoA) | (S)-3-Hydroxytetradecanoyl-CoA <=> H2O + Trans-Tetradec-2-enoyl-CoA | cytosol | 4.2.1.74 | WP_091508833.1 or WP_091509178.1 or WP_091510761.1 | -
Acyl-CoA dehydrogenase (tetradecanoyl-CoA) | FAD + Tetradecanoyl-CoA (n-C14:0CoA) <=> FADH2 + Trans-Tetradec-2-enoyl-CoA | cytosol | 1.3.99.3 | WP_091509675.1 or WP_091511705.1 | -
3-cis-2-trans-enoyl-CoA isomerase | Tetradecenoyl-CoA (n-C14:1CoA) <=> Trans-Tetradec-2-enoyl-CoA | cytosol | 5.3.3.8 | WP_091508833.1 or WP_091509178.1 | -
Acetyl-CoA C-acyltransferase (tetradecanoyl-CoA) (r) | Acetyl-CoA + Tetradecanoyl-CoA (n-C14:0CoA) <=> 3-Oxohexadecanoyl-CoA + CoA | cytosol | 2.3.1.9 | WP_091508889.1 or WP_091510254.1 | -
3-hydroxyacyl-CoA dehydrogenase (3-oxohexadecanoyl-CoA) | 3-Oxohexadecanoyl-CoA + H+ + NADH <=> (S)-3-Hydroxyhexadecanoyl-CoA + NAD+ | cytosol | 1.1.1.35 | WP_091514002.1 or WP_091515945.1 | -
3-hydroxyacyl-CoA dehydratase (3-hydroxyhexadecanoyl-CoA) | (S)-3-Hydroxyhexadecanoyl-CoA <=> H2O + Trans-Hexadec-2-enoyl-CoA | cytosol | 4.2.1.74 | WP_091508833.1 or WP_091509178.1 or WP_091510761.1 | -
Acyl-CoA dehydrogenase (hexadecanoyl-CoA) | FAD + Palmitoyl-CoA (n-C16:0CoA) <=> FADH2 + Trans-Hexadec-2-enoyl-CoA | cytosol | 1.3.99.3 | WP_091509675.1 or WP_091511705.1 | -
3-cis-2-trans-enoyl-CoA isomerase | Hexadecenoyl-CoA (n-C16:1CoA) <=> Trans-Hexadec-2-enoyl-CoA | cytosol | 5.3.3.8 | WP_091508833.1 or WP_091509178.1 | -
Acetyl-CoA acyltransferase (hexadecanoyl-CoA), (r) | 3-Oxooctadecanoyl-CoA + CoA <=> Acetyl-CoA + Palmitoyl-CoA (n-C16:0CoA) | cytosol | - | WP_091508889.1 | -
Acetyl-CoA carboxylase | Acetyl-CoA + ATP + Bicarbonate => ADP + H+ + Malonyl-CoA + Phosphate | cytosol | 6.4.1.2 | (WP_091511272.1 and WP_091513587.1) or (WP_091507887.1 and WP_091508911.1 and WP_091508914.1 and WP_091513195.1) | -
Malonyl-CoA-ACP transacylase | Acyl carrier protein + Malonyl-CoA <=> CoA + Malonyl-[acyl-carrier protein] | cytosol | 2.3.1.86 | WP_091507776.1 | -
Beta-ketoacyl-ACP synthase | Acetyl-ACP + H+ + Malonyl-[acyl-carrier protein] => Acyl carrier protein + Acetoacetyl-ACP + CO2 | cytosol | 2.3.1.86 | WP_091508907.1 or WP_091511380.1 or WP_091513584.1 | -
Acetyl-CoA ACP transacylase | Acyl carrier protein + Acetyl-CoA <=> Acetyl-ACP + CoA | cytosol | 2.3.1.86 | WP_091505899.1 or WP_091508907.1 or WP_091513584.1 or (WP_091505899.1 and WP_091513064.1) | -
Beta-ketoacyl-ACP synthase (2) | Acetyl-CoA + H+ + Malonyl-[acyl-carrier protein] => Acetoacetyl-ACP + CO2 + CoA | cytosol | 2.3.1.180 | WP_091505899.1 or WP_091508907.1 or WP_091513584.1 | -
3-hydroxy-myristoyl-ACP synthesis | Dodecanoyl-ACP (n-C12:0ACP) + 2 H+ + Malonyl-[acyl-carrier protein] + NADPH => (R)-3-Hydroxytetradecanoyl-[acyl-carrier protein] + Acyl carrier protein + CO2 + NADP+ | cytosol | - | WP_091508362.1 and WP_091513584.1 | -
Malonyl-ACP decarboxylase | H+ + Malonyl-[acyl-carrier protein] => Acetyl-ACP + CO2 | cytosol | 4.1.1.87 | WP_091508907.1 or WP_091513584.1 | -
Acyl-CoA dehydrogenase (dodecanoyl-CoA) | Dodecanoyl-CoA (n-C12:0CoA) + FAD => Trans-Dodec-2-enoyl-CoA + FADH2 | cytosol | 1.3.99.3 | WP_091509675.1 or WP_091511705.1 | -
3-hydroxyacyl-CoA dehydratase (3-hydroxydodecanoyl-CoA) | (S)-3-Hydroxydodecanoyl-CoA <=> Trans-Dodec-2-enoyl-CoA + H2O | cytosol | 4.2.1.74 | WP_091508833.1 or WP_091509178.1 or WP_091510761.1 | -
Acyl-CoA dehydrogenase (octadecanoyl-CoA) | FAD + Stearoyl-CoA (n-C18:0CoA) <=> FADH2 + Trans-Octadec-2-enoyl-CoA | cytosol | - | WP_091509675.1 or WP_091511705.1 | -
3-cis-2-trans-enoyl-CoA isomerase | Octadecenoyl-CoA (n-C18:1CoA) <=> Trans-Octadec-2-enoyl-CoA | cytosol | 5.3.3.8 | WP_091508833.1 or WP_091509178.1 | -
3-hydroxyacyl-CoA dehydratase (3-hydroxyoctadecanoyl-CoA) | (S)-3-Hydroxyoctadecanoyl-CoA <=> H2O + Trans-Octadec-2-enoyl-CoA | cytosol | 4.2.1.134 | WP_091508833.1 or WP_091509178.1 | -
3-hydroxyacyl-CoA dehydrogenase (3-oxododecanoyl-CoA) | 3-Oxododecanoyl-CoA + H+ + NADH <=> (S)-3-Hydroxydodecanoyl-CoA + NAD+ | cytosol | 1.1.1.35 | WP_091514002.1 or WP_091515945.1 | -
3-hydroxyacyl-CoA dehydrogenase (3-oxooctadecanoyl-CoA), peroxisomal | 3-Oxooctadecanoyl-CoA + H+ + NADH <=> (S)-3-Hydroxyoctadecanoyl-CoA + NAD+ | cytosol | 1.1.1.35 | WP_091514002.1 | -

Genes: WP_091508889.1, WP_091515340.1, WP_091510254.1, WP_091511272.1, WP_091513587.1, WP_091507887.1, WP_091508911.1, WP_091508914.1, WP_091513195.1, WP_091509675.1, WP_091511705.1, WP_091505899.1, WP_091508907.1, WP_091513584.1, WP_091513064.1, WP_091508833.1, WP_091509178.1, WP_091510761.1, WP_091514002.1, WP_091515945.1, WP_091511380.1, WP_091508362.1, WP_091507776.1